ADP-L-glycero-beta-D-manno-heptose biosynthesis in Aeromonas lusitana

Class: Nucleotide-sugar biosynthesis. Proteins placed by automatic annotation (unreviewed entries).

Sub-pathway: ADP-L-glycero-beta-D-manno-heptose from D-glycero-beta-D-manno-heptose 7-phosphate
Step 1 of 4: D-glycero-beta-D-manno-heptose-7-phosphate kinase (EC 2.7.1.167); D-glycero-beta-D-manno-heptose 1-phosphate adenylyltransferase (EC 2.7.7.70). Genes: hldE (CUC44_03920, A0A2M8HD11)
  D-glycero-beta-D-manno-heptose 7-phosphate + ATP = D-glycero-beta-D-manno-heptose 1,7-bisphosphate + ADP + H(+) [RHEA:27473]
  D-glycero-beta-D-manno-heptose 1-phosphate + ATP + H(+) = ADP-D-glycero-beta-D-manno-heptose + diphosphate [RHEA:27465]
Step 4 of 4: ADP-glyceromanno-heptose 6-epimerase (EC 5.1.3.20). Genes: hldD (CUC44_15260, A0A2M8H726)
  ADP-D-glycero-beta-D-manno-heptose = ADP-L-glycero-beta-D-manno-heptose [RHEA:17577]
